LPS lipid A biosynthesis in Clostridium fallax

Class: Bacterial outer membrane biogenesis. Proteins placed by automatic annotation (unreviewed entries).

Member: UDP-N-acetylglucosamine diphosphorylase (EC 2.7.7.23); glucosamine-1-phosphate N-acetyltransferase (EC 2.3.1.157). Genes: glmU (SAMN05443638_102137, A0A1M4TDB8)
  N-acetyl-alpha-D-glucosamine 1-phosphate + UTP + H(+) = UDP-N-acetyl-alpha-D-glucosamine + diphosphate [RHEA:13509]
  alpha-D-glucosamine 1-phosphate + acetyl-CoA = N-acetyl-alpha-D-glucosamine 1-phosphate + CoA + H(+) [RHEA:13725]
